Glycerophospholipid metabolism in Schaalia cardiffensis F0333

Class: Membrane lipid metabolism. Proteins placed by automatic annotation (unreviewed entries).

Member: glycerol-3-phosphate dehydrogenase [NAD(P)(+)] (EC 1.1.1.94); glycerol-3-phosphate dehydrogenase (NAD(+)) (EC 1.1.1.8). Genes: gpsA (HMPREF9004_1726, N6X246)
  sn-glycerol 3-phosphate + NAD(+) = dihydroxyacetone phosphate + NADH + H(+) [RHEA:11092]
  sn-glycerol 3-phosphate + NADP(+) = dihydroxyacetone phosphate + NADPH + H(+) [RHEA:11096]
